GMP biosynthesis via salvage pathway in Thalassococcus halodurans

Class: Purine metabolism. Proteins placed by automatic annotation (unreviewed entries).

Sub-pathway: GMP from guanine
Step 1 of 1: hypoxanthine phosphoribosyltransferase (EC 2.4.2.8); xanthine phosphoribosyltransferase (EC 2.4.2.22). Genes: gpt (SAMN04488045_1273, A0A1H5W3D4)
  GMP + diphosphate = guanine + 5-phospho-alpha-D-ribose 1-diphosphate [RHEA:25424]
  IMP + diphosphate = hypoxanthine + 5-phospho-alpha-D-ribose 1-diphosphate [RHEA:17973]
  XMP + diphosphate = xanthine + 5-phospho-alpha-D-ribose 1-diphosphate [RHEA:10800]
